Organism: Aspergillus indologenus CBS 114.80. Proteins placed by automatic annotation (unreviewed entries).

Member: pyridoxal 5'-phosphate synthase (glutamine hydrolyzing) (EC 4.3.3.6). Genes: BP00DRAFT_376645 (A0A2V5IX63)
  aldehydo-D-ribose 5-phosphate + D-glyceraldehyde 3-phosphate + L-glutamine = pyridoxal 5'-phosphate + L-glutamate + phosphate + 3 H2O + H(+) [RHEA:31507]

Pathway: pyridoxal 5'-phosphate biosynthesis (cofactor biosynthesis) in Aspergillus indologenus CBS 114.80.
